Organism: Chara braunii
Source: MapMan bin assignment (PLAZA 5.0)

Genes assigned to this bin (4):
CBR_g6613, CBR_g54785, CBR_g4710, CBR_g31696

MapMan bin: Solute transport > carrier-mediated transport > CPA superfamily > CPA-1 family > proton:cation antiporter (NHX)
Identifier: 24.2.8.1.1
Parent bin: Solute transport > carrier-mediated transport > CPA superfamily > CPA-1 family
